MapMan bin: Multi-process regulation > Programmed Cell Death (PCD) system > BON-interacting PCD co-suppressor (BAP)
Species: Carpinus fangiana
Database: MapMan bin assignment (PLAZA 5.0)
Identifier: 27.2.6
Parent bin: Multi-process regulation > Programmed Cell Death (PCD) system

Genes assigned to this bin (1):
- Cfa004203
